One subsystem of EMBL GEMs Virgibacillus subterraneus CGMCC 1 7734, a genome-scale metabolic model of Virgibacillus subterraneus CGMCC 1 7734: 5 reactions and 3 genes.
The model file names no subsystems; reactions are grouped by the subsystem or pathway that their identifiers have in BiGG, VMH, KEGG or MetaCyc, so a group may be only a fragment of its pathway.

1. Acyl Carrier Protein Synthase, EC 3.6.1.-
   Coenzyme A + H2O => 2 H+ + Pantetheine 4'-phosphate + Adenosine 3',5'-bisphosphate  (cytosol)
   Genes: WP_092506267.1

2. Hydroxymethylpyrimidine kinase (CTP)
   4-Amino-5-hydroxymethyl-2-methylpyrimidine + CTP => 4-Amino-2-methyl-5-phosphomethylpyrimidine + CDP + H+  (cytosol)
   Genes: WP_092505424.1

3. Hydroxymethylpyrimidine kinase (UTP)
   4-Amino-5-hydroxymethyl-2-methylpyrimidine + UTP => 4-Amino-2-methyl-5-phosphomethylpyrimidine + H+ + UDP  (cytosol)
   Genes: WP_092505424.1

4. Hydroxymethylpyrimidine kinase (GTP)
   4-Amino-5-hydroxymethyl-2-methylpyrimidine + GTP => 4-Amino-2-methyl-5-phosphomethylpyrimidine + GDP + H+  (cytosol)
   Genes: WP_092505424.1

5. Phosphopantothenate-cysteine ligase, EC 6.3.2.5
   D-4'-Phosphopantothenate + CTP + L-Cysteine => N-((R)-4-Phosphopantothenoyl)-L-cysteine + CDP + H+ + Phosphate  (cytosol)
   Genes: WP_092505064.1

Subsystem: Vitamins and Cofactor Biosynthesis